Organism: Musa acuminata
Source: MapMan bin assignment (PLAZA 5.0)

Genes assigned to this bin (2):
- Ma02_g02940
- Ma07_g10450

MapMan bin: RNA biosynthesis > RNA polymerase II-dependent transcription > transcription co-activation > TAF module shared with SAGA/TFIId complexes > component TAF12
Identifier: 15.3.4.1.5
Parent bin: RNA biosynthesis > RNA polymerase II-dependent transcription > transcription co-activation > TAF module shared with SAGA/TFIId complexes
